L-isoleucine biosynthesis in Sulfitobacter brevis

Class: Amino-acid biosynthesis. Proteins placed by automatic annotation (unreviewed entries).

Sub-pathway: 2-oxobutanoate from L-threonine
Step 1 of 1: threonine ammonia-lyase (EC 4.3.1.19). Genes: ilvA (SAMN04488523_105162, A0A1I1Y791)
  L-threonine = 2-oxobutanoate + NH4(+) [RHEA:22108]

Sub-pathway: 2-oxobutanoate from pyruvate
Step 1 of 3: (R)-citramalate synthase (EC 2.3.3.21). Genes: SAMN04488523_109177 (A0A1I2CNF1)
  pyruvate + acetyl-CoA + H2O = (3R)-citramalate + CoA + H(+) [RHEA:19045]

Sub-pathway: L-isoleucine from 2-oxobutanoate
Step 1 of 4: acetolactate synthase (EC 2.2.1.6). Genes: SAMN04488523_102379 (A0A1I1V8E1), SAMN04488523_102380 (A0A1I1VB01)
  2 pyruvate + H(+) = (2S)-2-acetolactate + CO2 [RHEA:25249]
Step 2 of 4: ketol-acid reductoisomerase (NADP(+)) (EC 1.1.1.86); ketol-acid reductoisomerase [NAD(P)(+)] (EC 1.1.1.383). Genes: ilvC (SAMN04488523_10654, A0A1I1Z5C3)
  (2R)-2,3-dihydroxy-3-methylbutanoate + NADP(+) = (2S)-2-acetolactate + NADPH + H(+) [RHEA:22068]
  (2R,3R)-2,3-dihydroxy-3-methylpentanoate + NADP(+) = (S)-2-ethyl-2-hydroxy-3-oxobutanoate + NADPH + H(+) [RHEA:13493]
Step 3 of 4: dihydroxy-acid dehydratase (EC 4.2.1.9). Genes: ilvD (SAMN04488523_10875, A0A1I2BDL2)
  (2R)-2,3-dihydroxy-3-methylbutanoate = 3-methyl-2-oxobutanoate + H2O [RHEA:24809]
  (2R,3R)-2,3-dihydroxy-3-methylpentanoate = (S)-3-methyl-2-oxopentanoate + H2O [RHEA:27694]
Step 3 of 4: dihydroxy-acid dehydratase (EC 4.2.1.9). Genes: ilvD (SAMN04488523_103149, A0A1I1VUB3)
  (2R,3R)-2,3-dihydroxy-3-methylpentanoate = (S)-3-methyl-2-oxopentanoate + H2O [RHEA:27694]
  (2R)-2,3-dihydroxy-3-methylbutanoate = 3-methyl-2-oxobutanoate + H2O [RHEA:24809]
Step 4 of 4: branched-chain-amino-acid transaminase (EC 2.6.1.42). Genes: ilvE (SAMN04488523_105283, A0A1I1YNV2)
  L-leucine + 2-oxoglutarate = 4-methyl-2-oxopentanoate + L-glutamate [RHEA:18321]
  L-valine + 2-oxoglutarate = 3-methyl-2-oxobutanoate + L-glutamate [RHEA:24813]
  L-isoleucine + 2-oxoglutarate = (S)-3-methyl-2-oxopentanoate + L-glutamate [RHEA:24801]
